Aminoacyl-tRNA synthetases in Diaminobutyricimonas LJ205

Genome GCF_009755725.1 (Actinomycetota); 21 of 26 orthologous groups present.

- AlaS, Alanyl-tRNA synthetase (COG0013; EC 6.1.1.7): GO591_RS06520 (WP_157156076.1, 885 aa)
  tRNA(Ala) + L-alanine + ATP = L-alanyl-tRNA(Ala) + AMP + diphosphate
- AsnS, Aspartyl/asparaginyl-tRNA synthetase (COG0017; EC 6.1.1.22): GO591_RS00930 (WP_167137235.1, 446 aa)
  tRNA(Asn) + L-asparagine + ATP = L-asparaginyl-tRNA(Asn) + AMP + diphosphate + H(+)
- ArgS, Arginyl-tRNA synthetase (COG0018; EC 6.1.1.19): GO591_RS03525 (WP_157155546.1, 555 aa)
  tRNA(Arg) + L-arginine + ATP = L-arginyl-tRNA(Arg) + AMP + diphosphate
- CysS, Cysteinyl-tRNA synthetase (COG0215; EC 6.1.1.16): GO591_RS07295 (WP_157156212.1, 406 aa), GO591_RS12160 (WP_157157059.1, 472 aa)
  tRNA(Cys) + L-cysteine + ATP = L-cysteinyl-tRNA(Cys) + AMP + diphosphate
- GatA, Asp-tRNAAsn/Glu-tRNAGln amidotransferase A subunit or related amidase (COG0154; EC 6.3.5.7): GO591_RS00435 (WP_157155005.1, 466 aa), GO591_RS09060 (WP_157156518.1, 514 aa), GO591_RS14010 (WP_255446912.1, 447 aa), GO591_RS15025 (WP_157157562.1, 471 aa)
  L-glutamyl-tRNA(Gln) + L-glutamine + ATP + H2O = L-glutaminyl-tRNA(Gln) + L-glutamate + ADP + phosphate + H(+)
- GatB, Asp-tRNAAsn/Glu-tRNAGln amidotransferase B subunit (COG0064): GO591_RS09055 (WP_157156517.1, 504 aa)
- GatC, Asp-tRNAAsn/Glu-tRNAGln amidotransferase C subunit (COG0721): GO591_RS09065 (WP_157156519.1, 99 aa)
- GRS1, Glycyl-tRNA synthetase (COG0423; EC 6.1.1.14): GO591_RS08070 (WP_157156347.1, 461 aa)
  tRNA(Gly) + glycine + ATP = glycyl-tRNA(Gly) + AMP + diphosphate
- HisS, Histidyl-tRNA synthetase (COG0124; EC 6.1.1.21): GO591_RS10960 (WP_157156856.1, 410 aa)
  tRNA(His) + L-histidine + ATP = L-histidyl-tRNA(His) + AMP + diphosphate + H(+)
- IleS, Isoleucyl-tRNA synthetase (COG0060; EC 6.1.1.5): GO591_RS08535 (WP_157156429.1, 1085 aa)
  tRNA(Ile) + L-isoleucine + ATP = L-isoleucyl-tRNA(Ile) + AMP + diphosphate
- LeuS, Leucyl-tRNA synthetase (COG0495; EC 6.1.1.4): GO591_RS08265 (WP_198295608.1, 840 aa)
  tRNA(Leu) + L-leucine + ATP = L-leucyl-tRNA(Leu) + AMP + diphosphate
- LysU, Lysyl-tRNA synthetase (class II) (COG1190; EC 6.1.1.6): GO591_RS14165 (WP_157157411.1, 497 aa)
  tRNA(Lys) + L-lysine + ATP = L-lysyl-tRNA(Lys) + AMP + diphosphate
- MetG, Methionyl-tRNA synthetase (COG0143; EC 6.1.1.10): GO591_RS11320 (WP_157156911.1, 524 aa)
  tRNA(Met) + L-methionine + ATP = L-methionyl-tRNA(Met) + AMP + diphosphate
- PheS, Phenylalanyl-tRNA synthetase alpha subunit (COG0016; EC 6.1.1.20): GO591_RS05395 (WP_157155877.1, 346 aa)
  tRNA(Phe) + L-phenylalanine + ATP = L-phenylalanyl-tRNA(Phe) + AMP + diphosphate + H(+)
- PheT, Phenylalanyl-tRNA synthetase beta subunit (COG0072; EC 6.1.1.20): GO591_RS05400 (WP_157155878.1, 834 aa)
  tRNA(Phe) + L-phenylalanine + ATP = L-phenylalanyl-tRNA(Phe) + AMP + diphosphate + H(+)
- ProS, Prolyl-tRNA synthetase (COG0442; EC 6.1.1.15): GO591_RS03910 (WP_157155607.1, 586 aa)
  tRNA(Pro) + L-proline + ATP = L-prolyl-tRNA(Pro) + AMP + diphosphate
- SerS, Seryl-tRNA synthetase (COG0172; EC 6.1.1.11): GO591_RS00690 (WP_157155049.1, 421 aa)
  (1) tRNA(Ser) + L-serine + ATP = L-seryl-tRNA(Ser) + AMP + diphosphate + H(+). (2) tRNA(Sec) + L-serine + ATP = L-seryl-tRNA(Sec) + AMP + diphosphate + H(+)
- TrpS, Tryptophanyl-tRNA synthetase (COG0180; EC 6.1.1.2): GO591_RS01960 (WP_157155265.1, 335 aa)
  tRNA(Trp) + L-tryptophan + ATP = L-tryptophyl-tRNA(Trp) + AMP + diphosphate + H(+)
- TyrS, Tyrosyl-tRNA synthetase (COG0162; EC 6.1.1.1): GO591_RS05460 (WP_232466282.1, 433 aa)
  tRNA(Tyr) + L-tyrosine + ATP = L-tyrosyl-tRNA(Tyr) + AMP + diphosphate + H(+)
- ThrS, Threonyl-tRNA synthetase (COG0441; EC 6.1.1.3): GO591_RS06430 (WP_157156060.1, 652 aa)
  tRNA(Thr) + L-threonine + ATP = L-threonyl-tRNA(Thr) + AMP + diphosphate + H(+)
- ValS, Valyl-tRNA synthetase (COG0525; EC 6.1.1.9): GO591_RS08585 (WP_157156438.1, 887 aa)
  tRNA(Val) + L-valine + ATP = L-valyl-tRNA(Val) + AMP + diphosphate
Not found in this genome: AspS (COG0173), GlyS (COG0751), GlyQ (COG0752), LysS (COG1384), SepRS (COG2024)
